Organism: Malurus elegans. Proteins placed by automatic annotation (unreviewed entries).

Sub-pathway: alpha-D-mannose 1-phosphate from D-fructose 6-phosphate
Step 1 of 2: mannose-6-phosphate isomerase (EC 5.3.1.8). Genes: Mpi (MALELE_R14435, A0A7K6G9Z9)
  D-mannose 6-phosphate = D-fructose 6-phosphate [RHEA:12356]
Step 2 of 2: phosphomannomutase (EC 5.4.2.8). Genes: Pmm1 (MALELE_R00126, A0A7K6GR98), Pmm2 (MALELE_R06200, A0A7K6H2M6)
  alpha-D-mannose 1-phosphate = D-mannose 6-phosphate [RHEA:11140]

Not placed at a step:
Other members. Genes: Gmppba (MALELE_R04371, A0A7K6GCU5)

Pathway: GDP-alpha-D-mannose biosynthesis (nucleotide-sugar biosynthesis) in Malurus elegans.
